One subsystem of EMBL GEMs Pseudomonas salegens CECT 8338, a genome-scale metabolic model of Pseudomonas salegens CECT 8338: 115 reactions and 55 genes.
The model file names no subsystems; reactions are grouped by the subsystem or pathway that their identifiers have in BiGG, VMH, KEGG or MetaCyc, so a group may be only a fragment of its pathway.

1. 3-oxoacyl-[acyl-carrier-protein] reductase (n-C4:0), EC 1.1.1.100
   Acetoacetyl-ACP + H+ + NADPH ⇌ (3R)-3-Hydroxyacyl-[acyl-carrier protein] + NADP+  (cytosol)
   Genes: WP_092384471.1 or WP_092385034.1 or WP_092386116.1 or WP_092386606.1 or WP_092388633.1

2. 3-hydroxyacyl-[acyl-carrier-protein] dehydratase (n-C4:0), EC 4.2.1.58
   (3R)-3-Hydroxyacyl-[acyl-carrier protein] → But-2-enoyl-[acyl-carrier protein] + H2O  (cytosol)
   Genes: WP_092384027.1 or WP_092386078.1

3. Enoyl-[acyl-carrier-protein] reductase (NADH) (n-C4:0), EC 2.3.1.-
   But-2-enoyl-[acyl-carrier protein] + H+ + NADH → Butyryl-ACP (n-C4:0ACP) + NAD+  (cytosol)
   Genes: WP_092384861.1 or WP_092387783.1

4. 3-oxoacyl-[acyl-carrier-protein] synthase (n-C6:0), EC 2.3.1.86
   Butyryl-ACP (n-C4:0ACP) + H+ + Malonyl-[acyl-carrier protein] → 3-Oxohexanoyl-[acyl-carrier protein] + Acyl carrier protein + CO2  (cytosol)
   Genes: WP_092385038.1 or WP_092386080.1 or WP_092387469.1 or WP_092387558.1 or WP_092388317.1

5. 3-oxoacyl-[acyl-carrier-protein] reductase (n-C6:0), EC 2.3.1.86
   3-Oxohexanoyl-[acyl-carrier protein] + H+ + NADPH ⇌ (R)-3-Hydroxyhexanoyl-[acyl-carrier protein] + NADP+  (cytosol)
   Genes: WP_092384471.1 or WP_092385034.1 or WP_092386116.1 or WP_092386606.1 or WP_092388633.1

6. 3-hydroxyacyl-[acyl-carrier-protein] dehydratase (n-C6:0), EC 4.2.1.59
   (R)-3-Hydroxyhexanoyl-[acyl-carrier protein] → H2O + Trans-Hex-2-enoyl-[acyl-carrier protein]  (cytosol)
   Genes: WP_092384027.1 or WP_092386078.1

7. Enoyl-[acyl-carrier-protein] reductase (NADH) (n-C6:0), EC 2.3.1.-
   H+ + NADH + Trans-Hex-2-enoyl-[acyl-carrier protein] → Hexanoyl-ACP (n-C6:0ACP) + NAD+  (cytosol)
   Genes: WP_092384861.1 or WP_092387783.1

8. 3-oxoacyl-[acyl-carrier-protein] synthase (n-C8:0), EC 2.3.1.86
   H+ + Hexanoyl-ACP (n-C6:0ACP) + Malonyl-[acyl-carrier protein] → 3-Oxooctanoyl-[acyl-carrier protein] + Acyl carrier protein + CO2  (cytosol)
   Genes: WP_092385038.1 or WP_092386080.1 or WP_092387469.1 or WP_092387558.1 or WP_092388317.1

9. 3-oxoacyl-[acyl-carrier-protein] reductase (n-C8:0), EC 2.3.1.86
   3-Oxooctanoyl-[acyl-carrier protein] + H+ + NADPH ⇌ (R)-3-Hydroxyoctanoyl-[acyl-carrier protein] + NADP+  (cytosol)
   Genes: WP_092384471.1 or WP_092385034.1 or WP_092386116.1 or WP_092386606.1 or WP_092388633.1

10. 3-hydroxyacyl-[acyl-carrier-protein] dehydratase (n-C8:0), EC 4.2.1.59
   (R)-3-Hydroxyoctanoyl-[acyl-carrier protein] → H2O + Trans-Oct-2-enoyl-[acyl-carrier protein]  (cytosol)
   Genes: WP_092384027.1 or WP_092386078.1

11. Enoyl-[acyl-carrier-protein] reductase (NADH) (n-C8:0), EC 2.3.1.-
   H+ + NADH + Trans-Oct-2-enoyl-[acyl-carrier protein] → NAD+ + Octanoyl-ACP (n-C8:0ACP)  (cytosol)
   Genes: WP_092384861.1 or WP_092387783.1

12. 3-oxoacyl-[acyl-carrier-protein] synthase (n-C10:0), EC 2.3.1.86
   H+ + Malonyl-[acyl-carrier protein] + Octanoyl-ACP (n-C8:0ACP) → 3-Oxodecanoyl-[acyl-carrier protein] + Acyl carrier protein + CO2  (cytosol)
   Genes: WP_092385038.1 or WP_092386080.1 or WP_092387469.1 or WP_092387558.1 or WP_092388317.1

13. 3-oxoacyl-[acyl-carrier-protein] reductase (n-C10:0), EC 2.3.1.86
   3-Oxodecanoyl-[acyl-carrier protein] + H+ + NADPH ⇌ (R)-3-Hydroxydecanoyl-[acyl-carrier protein] + NADP+  (cytosol)
   Genes: WP_092384471.1 or WP_092385034.1 or WP_092386116.1 or WP_092386606.1 or WP_092388633.1

14. 3-hydroxyacyl-[acyl-carrier-protein] dehydratase (n-C10:0), EC 4.2.1.59
   (R)-3-Hydroxydecanoyl-[acyl-carrier protein] → H2O + Trans-Dec-2-enoyl-[acyl-carrier protein]  (cytosol)
   Genes: WP_092384027.1 or WP_092386078.1

15. Enoyl-[acyl-carrier-protein] reductase (NADH) (n-C10:0), EC 2.3.1.-
   H+ + NADH + Trans-Dec-2-enoyl-[acyl-carrier protein] → Decanoyl-ACP (n-C10:0ACP) + NAD+  (cytosol)
   Genes: WP_092384861.1 or WP_092387783.1

16. 3-oxoacyl-[acyl-carrier-protein] synthase (n-C12:0), EC 2.3.1.86
   Decanoyl-ACP (n-C10:0ACP) + H+ + Malonyl-[acyl-carrier protein] → 3-Oxododecanoyl-[acyl-carrier protein] + Acyl carrier protein + CO2  (cytosol)
   Genes: WP_092385038.1 or WP_092386080.1 or WP_092387469.1 or WP_092387558.1 or WP_092388317.1

17. 3-oxoacyl-[acyl-carrier-protein] reductase (n-C12:0), EC 2.3.1.86
   3-Oxododecanoyl-[acyl-carrier protein] + H+ + NADPH ⇌ (R)-3-Hydroxydodecanoyl-[acyl-carrier protein] + NADP+  (cytosol)
   Genes: WP_092384471.1 or WP_092385034.1 or WP_092386116.1 or WP_092386606.1 or WP_092388633.1

18. 3-hydroxyacyl-[acyl-carrier-protein] dehydratase (n-C12:0), EC 4.2.1.59
   (R)-3-Hydroxydodecanoyl-[acyl-carrier protein] → H2O + Trans-Dodec-2-enoyl-[acyl-carrier protein]  (cytosol)
   Genes: WP_092384027.1 or WP_092386078.1

19. Enoyl-[acyl-carrier-protein] reductase (NADH) (n-C12:0), EC 2.3.1.-
   H+ + NADH + Trans-Dodec-2-enoyl-[acyl-carrier protein] → Dodecanoyl-ACP (n-C12:0ACP) + NAD+  (cytosol)
   Genes: WP_092384861.1 or WP_092387783.1

20. 3-oxoacyl-[acyl-carrier-protein] synthase (n-C14:0), EC 2.3.1.86
   Dodecanoyl-ACP (n-C12:0ACP) + H+ + Malonyl-[acyl-carrier protein] → 3-Oxotetradecanoyl-[acyl-carrier protein] + Acyl carrier protein + CO2  (cytosol)
   Genes: WP_092385038.1 or WP_092386080.1 or WP_092387469.1 or WP_092387558.1 or WP_092388317.1

21. 3-oxoacyl-[acyl-carrier-protein] reductase (n-C14:0), EC 2.3.1.86
   3-Oxotetradecanoyl-[acyl-carrier protein] + H+ + NADPH ⇌ (R)-3-Hydroxytetradecanoyl-[acyl-carrier protein] + NADP+  (cytosol)
   Genes: WP_092384471.1 or WP_092385034.1 or WP_092386116.1 or WP_092386606.1 or WP_092388633.1

22. 3-hydroxyacyl-[acyl-carrier-protein] dehydratase (n-C14:0), EC 4.2.1.59
   (R)-3-Hydroxytetradecanoyl-[acyl-carrier protein] → H2O + Trans-Tetradec-2-enoyl-[acyl-carrier protein]  (cytosol)
   Genes: WP_092384027.1 or WP_092386078.1

23. Enoyl-[acyl-carrier-protein] reductase (NADH) (n-C14:0), EC 2.3.1.-
   H+ + NADH + Trans-Tetradec-2-enoyl-[acyl-carrier protein] → Myristoyl-ACP (n-C14:0ACP) + NAD+  (cytosol)
   Genes: WP_092384861.1 or WP_092387783.1

24. 3-oxoacyl-[acyl-carrier-protein] synthase (n-C16:0), EC 2.3.1.86
   H+ + Malonyl-[acyl-carrier protein] + Myristoyl-ACP (n-C14:0ACP) → 3-Oxohexadecanoyl-[acyl-carrier protein] + Acyl carrier protein + CO2  (cytosol)
   Genes: WP_092385038.1 or WP_092386080.1 or WP_092387469.1 or WP_092387558.1 or WP_092388317.1

25. 3-oxoacyl-[acyl-carrier-protein] reductase (n-C16:0), EC 2.3.1.86
   3-Oxohexadecanoyl-[acyl-carrier protein] + H+ + NADPH ⇌ R-3-hydroxypalmitoyl-[acyl-carrier protein] + NADP+  (cytosol)
   Genes: WP_092384471.1 or WP_092385034.1 or WP_092386116.1 or WP_092386606.1 or WP_092388633.1

26. 3-hydroxyacyl-[acyl-carrier-protein] dehydratase (n-C16:0), EC 4.2.1.59
   R-3-hydroxypalmitoyl-[acyl-carrier protein] → H2O + Trans-Hexadec-2-enoyl-[acyl-carrier protein]  (cytosol)
   Genes: WP_092384027.1 or WP_092386078.1

27. Enoyl-[acyl-carrier-protein] reductase (NADH) (n-C16:0), EC 1.3.1.9
   H+ + NADH + Trans-Hexadec-2-enoyl-[acyl-carrier protein] → NAD+ + Palmitoyl-ACP (n-C16:0ACP)  (cytosol)
   Genes: WP_092384861.1 or WP_092387783.1

28. 3-oxoacyl-[acyl-carrier-protein] synthase (n-C18:0), EC 2.3.1.41
   H+ + Malonyl-[acyl-carrier protein] + Palmitoyl-ACP (n-C16:0ACP) → 3-Oxooctadecanoyl-[acyl-carrier protein] + Acyl carrier protein + CO2  (cytosol)
   Genes: WP_092385038.1 or WP_092386080.1 or WP_092387469.1 or WP_092387558.1 or WP_092388317.1

29. 3-oxoacyl-[acyl-carrier-protein] reductase (n-C18:0), EC 1.1.1.100
   3-Oxooctadecanoyl-[acyl-carrier protein] + H+ + NADPH ⇌ (R)-3-Hydroxyoctadecanoyl-[acyl-carrier protein] + NADP+  (cytosol)
   Genes: WP_092384471.1 or WP_092385034.1 or WP_092386116.1 or WP_092386606.1 or WP_092388633.1

30. 3-hydroxyacyl-[acyl-carrier-protein] dehydratase (n-C18:0), EC 4.2.1.61
   (R)-3-Hydroxyoctadecanoyl-[acyl-carrier protein] → H2O + Trans-octadec-2-enoyl-[acyl-carrier protein]  (cytosol)
   Genes: WP_092384027.1 or WP_092386078.1

31. Enoyl-[acyl-carrier-protein] reductase (NADH) (n-C18:0), EC 1.3.1.9
   H+ + NADH + Trans-octadec-2-enoyl-[acyl-carrier protein] → NAD+ + Octadecanoyl-ACP (n-C18:0ACP)  (cytosol)
   Genes: WP_092384861.1 or WP_092387783.1

32. Enoyl-[acyl-carrier-protein] reductase (NADPH) (n-C18:0), EC 1.3.1.10
   H+ + NADPH + Trans-octadec-2-enoyl-[acyl-carrier protein] → NADP+ + Octadecanoyl-ACP (n-C18:0ACP)  (cytosol)
   Genes: WP_092384861.1

33. Acyl-[acyl-carrier-protein] synthetase (n-C14:0), EC 6.2.1.20
   Acyl carrier protein + ATP + Tetradecanoate (n-C14:0) → AMP + Myristoyl-ACP (n-C14:0ACP) + Diphosphate  (cytosol)
   Genes: WP_092386064.1 or WP_092386567.1

34. Acyl-[acyl-carrier-protein] synthetase  (n-C14:1), EC 6.2.1.20
   Acyl carrier protein + ATP + Tetradecenoate (n-C14:1) → AMP + Diphosphate + Cis-tetradec-7-enoyl-[acyl-carrier protein] (n-C14:1)  (cytosol)
   Genes: WP_092386064.1 or WP_092386567.1

35. 3-oxoacyl-[acyl-carrier-protein] synthase (n-C16:1), EC 2.3.1.41
   H+ + Malonyl-[acyl-carrier protein] + Cis-tetradec-7-enoyl-[acyl-carrier protein] (n-C14:1) → 3-oxo-cis-palm-9-eoyl-[acyl-carrier protein] + Acyl carrier protein + CO2  (cytosol)
   Genes: WP_092386080.1 or WP_092387469.1 or WP_092387558.1

36. 3-oxoacyl-[acyl-carrier-protein] reductase (n-C16:1), EC 1.1.1.100
   3-oxo-cis-palm-9-eoyl-[acyl-carrier protein] + H+ + NADPH → (R)-3-hydroxy-cis-palm-9-eoyl-[acyl-carrier protein] + NADP+  (cytosol)
   Genes: WP_092384471.1 or WP_092385034.1 or WP_092386116.1 or WP_092386606.1 or WP_092388633.1

37. 3-hydroxyacyl-[acyl-carrier-protein] dehydratase (n-C16:1), EC 4.2.1.61
   (R)-3-hydroxy-cis-palm-9-eoyl-[acyl-carrier protein] → H2O + Trans-3-cis-9-palmitoleoyl-[acyl-carrier protein]  (cytosol)
   Genes: WP_092384027.1 or WP_092386078.1

38. Enoyl-[acyl-carrier-protein] reductase (NADH) (n-C16:1), EC 1.3.1.9
   H+ + NADH + Trans-3-cis-9-palmitoleoyl-[acyl-carrier protein] → Cis-hexadec-9-enoyl-[acyl-carrier protein] (n-C16:1) + NAD+  (cytosol)
   Genes: WP_092384861.1 or WP_092387783.1

39. 3-oxoacyl-[acyl-carrier-protein] synthase (n-C18:1), EC 2.3.1.179
   H+ + Cis-hexadec-9-enoyl-[acyl-carrier protein] (n-C16:1) + Malonyl-[acyl-carrier protein] → 3-oxo-cis-vacc-11-enoyl-[acyl-carrier protein] + Acyl carrier protein + CO2  (cytosol)
   Genes: WP_092385038.1 or WP_092386080.1 or WP_092387469.1 or WP_092387558.1 or WP_092388317.1

40. 3-oxoacyl-[acyl-carrier-protein] reductase (n-C18:1), EC 1.1.1.100
   3-oxo-cis-vacc-11-enoyl-[acyl-carrier protein] + H+ + NADPH → (R)-3-hydroxy-cis-vacc-11-enoyl-[acyl-carrier protein] + NADP+  (cytosol)
   Genes: WP_092384471.1 or WP_092385034.1 or WP_092386116.1 or WP_092386606.1 or WP_092388633.1

41. 3-hydroxyacyl-[acyl-carrier-protein] dehydratase (n-C18:1), EC 4.2.1.61
   (R)-3-hydroxy-cis-vacc-11-enoyl-[acyl-carrier protein] → H2O + Trans-3-cis-11-vacceoyl-[acyl-carrier protein]  (cytosol)
   Genes: WP_092384027.1 or WP_092386078.1

42. Enoyl-[acyl-carrier-protein] reductase (NADH) (n-C18:1), EC 1.3.1.9
   H+ + NADH + Trans-3-cis-11-vacceoyl-[acyl-carrier protein] → NAD+ + Cis-octadec-11-enoyl-[acyl-carrier protein] (n-C18:1)  (cytosol)
   Genes: WP_092384861.1 or WP_092387783.1

43. Enoyl-[acyl-carrier-protein] reductase (NADPH) (n-C18:1), EC 1.3.1.10
   H+ + NADPH + Trans-3-cis-11-vacceoyl-[acyl-carrier protein] → NADP+ + Cis-octadec-11-enoyl-[acyl-carrier protein] (n-C18:1)  (cytosol)
   Genes: WP_092384861.1

44. Acyl-[acyl-carrier-protein] synthetase  (n-C16:0), EC 6.2.1.20
   Acyl carrier protein + ATP + Hexadecanoate (n-C16:0) → AMP + Palmitoyl-ACP (n-C16:0ACP) + Diphosphate  (cytosol)
   Genes: WP_092386064.1 or WP_092386567.1

45. Acyl-[acyl-carrier-protein] synthetase  (n-C16:1)
   Acyl carrier protein + ATP + Hexadecenoate (n-C16:1) → AMP + Cis-hexadec-9-enoyl-[acyl-carrier protein] (n-C16:1) + Diphosphate  (cytosol)
   Genes: WP_092386064.1 or WP_092386567.1

46. Acyl-[acyl-carrier-protein] synthetase  (n-C18:1)
   Acyl carrier protein + ATP + Octadecenoate (n-C18:1) → AMP + Cis-octadec-11-enoyl-[acyl-carrier protein] (n-C18:1) + Diphosphate  (cytosol)
   Genes: WP_092386064.1 or WP_092386567.1

47. Acyl-[acyl-carrier-protein] synthetase  (n-C18:0), EC 6.2.1.20
   Acyl carrier protein + ATP + Octadecanoate (n-C18:0) → AMP + Octadecanoyl-ACP (n-C18:0ACP) + Diphosphate  (cytosol)
   Genes: WP_092386064.1 or WP_092386567.1

48. Acyl-[acyl-carrier-protein] synthetase  (n-C12:0), EC 6.2.1.
   Acyl carrier protein + ATP + Dodecanoate (n-C12:0) → AMP + Dodecanoyl-ACP (n-C12:0ACP) + Diphosphate  (cytosol)
   Genes: WP_092386064.1 or WP_092386567.1

49. Acyl-[acyl-carrier-protein] synthetase  (n-C10:0), EC 6.2.1.20
   Acyl carrier protein + ATP + Decanoate (n-C10:0) → AMP + Decanoyl-ACP (n-C10:0ACP) + Diphosphate  (cytosol)
   Genes: WP_092386064.1 or WP_092386567.1

50. Acyl-[acyl-carrier-protein] synthetase  (n-C8:0), EC 6.2.1.
   Acyl carrier protein + ATP + Octanoate (n-C8:0) → AMP + Octanoyl-ACP (n-C8:0ACP) + Diphosphate  (cytosol)
   Genes: WP_092386064.1 or WP_092386567.1

51. Enoyl-[acyl-carrier-protein] reductase (NADPH) (n-C16:1), EC 1.3.1.10
   H+ + NADPH + Trans-3-cis-9-palmitoleoyl-[acyl-carrier protein] → Cis-hexadec-9-enoyl-[acyl-carrier protein] (n-C16:1) + NADP+  (cytosol)
   Genes: WP_092384861.1

52. Enoyl-[acyl-carrier-protein] reductase (NADPH) (n-C16:0), EC 1.3.1.10
   H+ + NADPH + Trans-Hexadec-2-enoyl-[acyl-carrier protein] → NADP+ + Palmitoyl-ACP (n-C16:0ACP)  (cytosol)
   Genes: WP_092384861.1

53. Enoyl-[acyl-carrier-protein] reductase (NADPH) (n-C14:0), EC 2.3.1.86
   H+ + NADPH + Trans-Tetradec-2-enoyl-[acyl-carrier protein] → Myristoyl-ACP (n-C14:0ACP) + NADP+  (cytosol)
   Genes: WP_092384861.1

54. Enoyl-[acyl-carrier-protein] reductase (NADPH) (n-C12:0), EC 2.3.1.86
   H+ + NADPH + Trans-Dodec-2-enoyl-[acyl-carrier protein] → Dodecanoyl-ACP (n-C12:0ACP) + NADP+  (cytosol)
   Genes: WP_092384861.1

55. Enoyl-[acyl-carrier-protein] reductase (NADPH) (n-C10:0), EC 2.3.1.86
   H+ + NADPH + Trans-Dec-2-enoyl-[acyl-carrier protein] → Decanoyl-ACP (n-C10:0ACP) + NADP+  (cytosol)
   Genes: WP_092384861.1

56. Trans-2-decenoyl-ACP isomerase
   Trans-Dec-2-enoyl-[acyl-carrier protein] ⇌ Cis-dec-3-enoyl-[acyl-carrier protein] (n-C10:1)  (cytosol)
   Genes: WP_092386078.1

57. 3-oxoacyl-[acyl-carrier-protein] synthase (n-C12:1), EC 2.3.1.41
   Cis-dec-3-enoyl-[acyl-carrier protein] (n-C10:1) + H+ + Malonyl-[acyl-carrier protein] → 3-oxo-cis-dodec-5-enoyl-[acyl-carrier protein] + Acyl carrier protein + CO2  (cytosol)
   Genes: WP_092386080.1 or WP_092387469.1 or WP_092387558.1

58. 3-oxoacyl-[acyl-carrier-protein] reductase (n-C12:1), EC 1.1.1.100
   3-oxo-cis-dodec-5-enoyl-[acyl-carrier protein] + H+ + NADPH → (R)-3-hydroxy-cis-dodec-5-enoyl-[acyl-carrier protein] + NADP+  (cytosol)
   Genes: WP_092384471.1 or WP_092385034.1 or WP_092386116.1 or WP_092386606.1 or WP_092388633.1

59. 3-hydroxyacyl-[acyl-carrier-protein] dehydratase (n-C12:1), EC 4.2.1.61
   (R)-3-hydroxy-cis-dodec-5-enoyl-[acyl-carrier protein] → H2O + Trans-3-cis-5-dodecenoyl-[acyl-carrier protein]  (cytosol)
   Genes: WP_092384027.1 or WP_092386078.1

60. Enoyl-[acyl-carrier-protein] reductase (NADH) (n-C12:1), EC 1.3.1.9
   H+ + NADH + Trans-3-cis-5-dodecenoyl-[acyl-carrier protein] → Cis-dodec-5-enoyl-[acyl-carrier protein] (n-C12:1) + NAD+  (cytosol)
   Genes: WP_092384861.1 or WP_092387783.1

61. 3-oxoacyl-[acyl-carrier-protein] synthase (n-C14:1), EC 2.3.1.41
   Cis-dodec-5-enoyl-[acyl-carrier protein] (n-C12:1) + H+ + Malonyl-[acyl-carrier protein] → 3-oxo-cis-myristol-7-eoyl-[acyl-carrier protein] + Acyl carrier protein + CO2  (cytosol)
   Genes: WP_092386080.1 or WP_092387469.1 or WP_092387558.1

62. 3-oxoacyl-[acyl-carrier-protein] reductase (n-C14:1), EC 1.1.1.100
   3-oxo-cis-myristol-7-eoyl-[acyl-carrier protein] + H+ + NADPH → (R)-3-hydroxy-cis-myristol-7-eoyl-[acyl-carrier protein] + NADP+  (cytosol)
   Genes: WP_092384471.1 or WP_092385034.1 or WP_092386116.1 or WP_092386606.1 or WP_092388633.1

63. 3-hydroxyacyl-[acyl-carrier-protein] dehydratase (n-C14:1), EC 4.2.1.61
   (R)-3-hydroxy-cis-myristol-7-eoyl-[acyl-carrier protein] → H2O + Trans-3-cis-7-myristoleoyl-[acyl-carrier protein]  (cytosol)
   Genes: WP_092384027.1 or WP_092386078.1

64. Enoyl-[acyl-carrier-protein] reductase (NADH) (n-C14:1), EC 1.3.1.9
   H+ + NADH + Trans-3-cis-7-myristoleoyl-[acyl-carrier protein] → NAD+ + Cis-tetradec-7-enoyl-[acyl-carrier protein] (n-C14:1)  (cytosol)
   Genes: WP_092384861.1 or WP_092387783.1

65. Enoyl-[acyl-carrier-protein] reductase (NADPH) (n-C14:1), EC 1.3.1.10
   H+ + NADPH + Trans-3-cis-7-myristoleoyl-[acyl-carrier protein] → NADP+ + Cis-tetradec-7-enoyl-[acyl-carrier protein] (n-C14:1)  (cytosol)
   Genes: WP_092384861.1

66. Enoyl-[acyl-carrier-protein] reductase (NADPH) (n-C12:1), EC 1.3.1.10
   H+ + NADPH + Trans-3-cis-5-dodecenoyl-[acyl-carrier protein] → Cis-dodec-5-enoyl-[acyl-carrier protein] (n-C12:1) + NADP+  (cytosol)
   Genes: WP_092384861.1

67. Enoyl-[acyl-carrier-protein] reductase (NADPH) (n-C8:0), EC 2.3.1.86
   H+ + NADPH + Trans-Oct-2-enoyl-[acyl-carrier protein] → NADP+ + Octanoyl-ACP (n-C8:0ACP)  (cytosol)
   Genes: WP_092384861.1

68. Enoyl-[acyl-carrier-protein] reductase (NADPH) (n-C6:0), EC 2.3.1.86
   H+ + NADPH + Trans-Hex-2-enoyl-[acyl-carrier protein] → Hexanoyl-ACP (n-C6:0ACP) + NADP+  (cytosol)
   Genes: WP_092384861.1

69. Enoyl-[acyl-carrier-protein] reductase (NADPH) (n-C4:0), EC 2.3.1.86
   But-2-enoyl-[acyl-carrier protein] + H+ + NADPH → Butyryl-ACP (n-C4:0ACP) + NADP+  (cytosol)
   Genes: WP_092384861.1

70. D-alanine-D-alanine ligase (reversible), EC 6.3.2.4
   2 D-Alanine + ATP ⇌ ADP + D-Alanyl-D-alanine + H+ + Phosphate  (cytosol)
   Genes: WP_092387371.1

71. UDP-N-acetylmuramoyl-L-alanyl-D-glutamyl-meso-2,6-diaminopimeloyl-D-alanyl-D-alanine synthetase, EC 6.3.2.10
   D-Alanyl-D-alanine + ATP + UDP-N-acetylmuramoyl-L-alanyl-D-gamma-glutamyl-meso-2,6-diaminopimelate → ADP + H+ + Phosphate + UDP-N-acetylmuramoyl-L-alanyl-D-glutamyl-meso-2,6-diaminopimeloyl-D-alanyl-D-alanine  (cytosol)
   Genes: WP_092387381.1

72. Phospho-N-acetylmuramoyl-pentapeptide-transferase (meso-2,6-diaminopimelate), EC 2.7.8.13
   Undecaprenyl phosphate + UDP-N-acetylmuramoyl-L-alanyl-D-glutamyl-meso-2,6-diaminopimeloyl-D-alanyl-D-alanine → Undecaprenyl-diphospho-N-acetylmuramoyl-L-alanyl-D-glutamyl-meso-2,6-diaminopimeloyl-D-alanyl-D-alanine + UMP  (cytosol)
   Genes: WP_092387379.1

73. UDP-N-acetylglucosamine-N-acetylmuramyl-(pentapeptide)pyrophosphoryl-undecaprenol N-acetylglucosamine transferase, EC 2.4.1.227
   UDP-N-acetyl-D-glucosamine + Undecaprenyl-diphospho-N-acetylmuramoyl-L-alanyl-D-glutamyl-meso-2,6-diaminopimeloyl-D-alanyl-D-alanine → H+ + Undecaprenyl-diphospho-N-acetylmuramoyl-(N-acetylglucosamine)-L-ala-D-glu-meso-2,6-diaminopimeloyl-D-ala-D-ala + UDP  (cytosol)
   Genes: WP_092387373.1

74. Fatty-acid-CoA ligase (decanoate transport via vectoral Co-A coupling)
   ATP [cytosol] + CoA [cytosol] + Decanoate (n-C10:0) [periplasm] + H+ [periplasm] → AMP [cytosol] + Decanoyl-CoA (n-C10:0CoA) [cytosol] + H+ [cytosol] + Diphosphate [cytosol]
   Genes: WP_092384751.1 or WP_092384753.1 or WP_092385787.1 or WP_092386076.1 or WP_092387584.1 or WP_092389310.1

75. Fatty-acid-CoA thioesterase (decanoate), EC 3.1.2.2
   Decanoyl-CoA (n-C10:0CoA) + H2O → CoA + Decanoate (n-C10:0) + H+  (cytosol)
   Genes: WP_092384434.1

76. Fatty-acid-CoA ligase (dodecanoate transport via vectoral Co-A coupling)
   ATP [cytosol] + CoA [cytosol] + Dodecanoate (n-C12:0) [periplasm] + H+ [periplasm] → AMP [cytosol] + Dodecanoyl-CoA (n-C12:0CoA) [cytosol] + H+ [cytosol] + Diphosphate [cytosol]
   Genes: WP_092384751.1 or WP_092384753.1 or WP_092385787.1 or WP_092386076.1 or WP_092387584.1 or WP_092389310.1

77. Fatty-acid-CoA thioesterase (dodecanoate), EC 3.1.2.2
   Dodecanoyl-CoA (n-C12:0CoA) + H2O → CoA + Dodecanoate (n-C12:0) + H+  (cytosol)
   Genes: WP_092384434.1

78. Fatty-acid-CoA ligase (tetradecanoate transport via vectoral Co-A coupling)
   ATP [cytosol] + CoA [cytosol] + H+ [periplasm] + Tetradecanoate (n-C14:0) [periplasm] → AMP [cytosol] + H+ [cytosol] + Diphosphate [cytosol] + Tetradecanoyl-CoA (n-C14:0CoA) [cytosol]
   Genes: WP_092384751.1 or WP_092384753.1 or WP_092385787.1 or WP_092386076.1 or WP_092387584.1 or WP_092389310.1

79. Fatty-acid-CoA thioesterase (tetradecanoate), EC 3.1.2.2
   H2O + Tetradecanoyl-CoA (n-C14:0CoA) → CoA + H+ + Tetradecanoate (n-C14:0)  (cytosol)
   Genes: WP_092384434.1 or WP_092388963.1

80. Fatty-acid-CoA ligase (tetradecenoate transport via vectoral Co-A coupling)
   ATP [cytosol] + CoA [cytosol] + H+ [periplasm] + Tetradecenoate (n-C14:1) [periplasm] → AMP [cytosol] + H+ [cytosol] + Diphosphate [cytosol] + Tetradecenoyl-CoA (n-C14:1CoA) [cytosol]
   Genes: WP_092385787.1 or WP_092386076.1 or WP_092387584.1 or WP_092389310.1

81. Fatty-acid-CoA thioesterase (tetradecenoate)
   H2O + Tetradecenoyl-CoA (n-C14:1CoA) → CoA + H+ + Tetradecenoate (n-C14:1)  (cytosol)
   Genes: WP_092384434.1

82. Fatty-acid-CoA ligase (hexadecanoate transport via vectoral Co-A coupling)
   ATP [cytosol] + CoA [cytosol] + H+ [periplasm] + Hexadecanoate (n-C16:0) [periplasm] → AMP [cytosol] + H+ [cytosol] + Palmitoyl-CoA (n-C16:0CoA) [cytosol] + Diphosphate [cytosol]
   Genes: WP_092384751.1 or WP_092384753.1 or WP_092385787.1 or WP_092386076.1 or WP_092387584.1 or WP_092389310.1

83. Fatty-acid-CoA thioesterase (hexadecanoate), EC 3.1.2.22
   H2O + Palmitoyl-CoA (n-C16:0CoA) → CoA + H+ + Hexadecanoate (n-C16:0)  (cytosol)
   Genes: WP_092384434.1 or WP_092388963.1

84. Fatty-acid-CoA ligase (hexadecenoate transport via vectoral Co-A coupling)
   ATP [cytosol] + CoA [cytosol] + H+ [periplasm] + Hexadecenoate (n-C16:1) [periplasm] → AMP [cytosol] + H+ [cytosol] + Hexadecenoyl-CoA (n-C16:1CoA) [cytosol] + Diphosphate [cytosol]
   Genes: WP_092385787.1 or WP_092386076.1 or WP_092387584.1 or WP_092389310.1

85. Fatty-acid-CoA thioesterase (hexadecenoate)
   H2O + Hexadecenoyl-CoA (n-C16:1CoA) → CoA + H+ + Hexadecenoate (n-C16:1)  (cytosol)
   Genes: WP_092384434.1 or WP_092388963.1

86. Fatty-acid-CoA ligase (octadecanoate transport via vectoral Co-A coupling)
   ATP [cytosol] + CoA [cytosol] + H+ [periplasm] + Octadecanoate (n-C18:0) [periplasm] → AMP [cytosol] + H+ [cytosol] + Diphosphate [cytosol] + Stearoyl-CoA (n-C18:0CoA) [cytosol]
   Genes: WP_092385787.1 or WP_092386076.1 or WP_092387584.1 or WP_092389310.1

87. Fatty-acid-CoA thioesterase (octadecanoate), EC 3.1.2.2
   H2O + Stearoyl-CoA (n-C18:0CoA) → CoA + H+ + Octadecanoate (n-C18:0)  (cytosol)
   Genes: WP_092384434.1

88. Fatty-acid-CoA ligase (octadecenoate transport via vectoral Co-A coupling)
   ATP [cytosol] + CoA [cytosol] + H+ [periplasm] + Octadecenoate (n-C18:1) [periplasm] → AMP [cytosol] + H+ [cytosol] + Octadecenoyl-CoA (n-C18:1CoA) [cytosol] + Diphosphate [cytosol]
   Genes: WP_092385787.1 or WP_092386076.1 or WP_092387584.1 or WP_092389310.1

89. Fatty-acid-CoA thioesterase (octadecenoate)
   H2O + Octadecenoyl-CoA (n-C18:1CoA) → CoA + H+ + Octadecenoate (n-C18:1)  (cytosol)
   Genes: WP_092384434.1

90. Fatty-acid-CoA ligase (hexanoate transport via vectoral Co-A coupling)
   ATP [cytosol] + CoA [cytosol] + H+ [periplasm] + Hexanoate (n-C6:0) [periplasm] → AMP [cytosol] + H+ [cytosol] + Hexanoyl-CoA (n-C6:0CoA) [cytosol] + Diphosphate [cytosol]
   Genes: WP_092384751.1 or WP_092384753.1 or WP_092385787.1 or WP_092386076.1 or WP_092387584.1 or WP_092389310.1

91. Fatty-acid-CoA thioesterase (hexanoate)
   H2O + Hexanoyl-CoA (n-C6:0CoA) → CoA + H+ + Hexanoate (n-C6:0)  (cytosol)
   Genes: WP_092384434.1

92. Fatty-acid-CoA ligase (octanoate transport via vectoral Co-A coupling)
   ATP [cytosol] + CoA [cytosol] + H+ [periplasm] + Octanoate (n-C8:0) [periplasm] → AMP [cytosol] + H+ [cytosol] + Octanoyl-CoA (n-C8:0CoA) [cytosol] + Diphosphate [cytosol]
   Genes: WP_092384751.1 or WP_092384753.1 or WP_092385787.1 or WP_092386076.1 or WP_092387584.1 or WP_092389310.1

93. Fatty-acid-CoA thioesterase (octanoate)
   H2O + Octanoyl-CoA (n-C8:0CoA) → CoA + H+ + Octanoate (n-C8:0)  (cytosol)
   Genes: WP_092384434.1

94. Glucosamine-1-phosphate N-acetyltransferase, EC 2.3.1.157
   Acetyl-CoA + D-Glucosamine 1-phosphate → N-Acetyl-D-glucosamine 1-phosphate + CoA + H+  (cytosol)
   Genes: WP_092388869.1

95. UDP-N-acetylglucosamine diphosphorylase, EC 2.7.7.23
   N-Acetyl-D-glucosamine 1-phosphate + H+ + UTP → Diphosphate + UDP-N-acetyl-D-glucosamine  (cytosol)
   Genes: WP_092388869.1

96. UDP-N-acetylglucosamine 1-carboxyvinyltransferase, EC 2.5.1.7
   Phosphoenolpyruvate + UDP-N-acetyl-D-glucosamine → Phosphate + UDP-N-acetyl-3-O-(1-carboxyvinyl)-D-glucosamine  (cytosol)
   Genes: WP_092383895.1

97. UDP-N-acetylenolpyruvoylglucosamine reductase, EC 1.3.1.98
   H+ + NADPH + UDP-N-acetyl-3-O-(1-carboxyvinyl)-D-glucosamine → NADP+ + UDP-N-acetylmuramate  (cytosol)
   Genes: WP_092384982.1

98. UDP-N-acetylmuramoyl-L-alanine synthetase, EC 6.3.2.8
   L-Alanine + ATP + UDP-N-acetylmuramate → ADP + H+ + Phosphate + UDP-N-acetylmuramoyl-L-alanine  (cytosol)
   Genes: WP_092389825.1

99. UDP-N-acetylmuramoyl-L-alanyl-D-glutamate synthetase, EC 6.3.2.9
   ATP + D-Glutamate + UDP-N-acetylmuramoyl-L-alanine → ADP + H+ + Phosphate + UDP-N-acetylmuramoyl-L-alanyl-D-glutamate  (cytosol)
   Genes: WP_092387377.1

100. UDP-N-acetylmuramoyl-L-alanyl-D-glutamyl-meso-2,6-diaminopimelate synthetase, EC 6.3.2.13
   Meso-2,6-Diaminoheptanedioate + ATP + UDP-N-acetylmuramoyl-L-alanyl-D-glutamate → ADP + H+ + Phosphate + UDP-N-acetylmuramoyl-L-alanyl-D-gamma-glutamyl-meso-2,6-diaminopimelate  (cytosol)
   Genes: WP_092387383.1

101. Glucose-1-phosphate thymidylyltransferase, EC 2.7.7.24
   DTTP + D-Glucose 1-phosphate + H+ → DTDPglucose + Diphosphate  (cytosol)
   Genes: WP_092385898.1 or WP_092385959.1 or WP_092389960.1

102. DTDPglucose 4,6-dehydratase, EC 4.2.1.46
   DTDPglucose → DTDP-4-dehydro-6-deoxy-D-glucose + H2O  (cytosol)
   Genes: WP_092384343.1 or WP_092385957.1 or WP_092389137.1

103. DTDP-4-dehydrorhamnose 3,5-epimerase, EC 5.1.3.13
   DTDP-4-dehydro-6-deoxy-D-glucose → DTDP-4-dehydro-6-deoxy-L-mannose  (cytosol)
   Genes: WP_092385961.1

104. DTDP-4-dehydrorhamnose reductase, EC 1.1.1.133
   DTDP-4-dehydro-6-deoxy-L-mannose + H+ + NADPH → DTDP-L-rhamnose + NADP+  (cytosol)
   Genes: WP_092385964.1

105. UTP-glucose-1-phosphate uridylyltransferase (irreversible), EC 2.7.7.9
   D-Glucose 1-phosphate + H+ + UTP → Diphosphate + UDPglucose  (cytosol)
   Genes: WP_092389692.1

106. UDPglucose 6-dehydrogenase, EC 1.1.1.22
   H2O + 2 NAD+ + UDPglucose → 3 H+ + 2 NADH + UDP-D-glucuronate  (cytosol)
   Genes: WP_092385844.1 or WP_092385874.1 or WP_092389008.1

107. Glutamine-fructose-6-phosphate transaminase, EC 2.6.1.16
   D-Fructose 6-phosphate + L-Glutamine → D-Glucosamine 6-phosphate + L-Glutamate  (cytosol)
   Genes: WP_092386041.1

108. Phosphoglucosamine mutase, EC 5.4.2.10
   D-Glucosamine 1-phosphate ⇌ D-Glucosamine 6-phosphate  (cytosol)
   Genes: WP_092389394.1

109. Glutamate racemase, EC 5.1.1.3
   D-Glutamate ⇌ L-Glutamate  (cytosol)
   Genes: WP_092387237.1

110. Myo-inositol 1-phosphatase, EC 3.1.3.25
   H2O + 1D-myo-Inositol 1-phosphate → Myo-Inositol + Phosphate  (cytosol)
   Genes: WP_092383476.1 or WP_092387520.1

111. Undecaprenyl-diphosphatase
   H2O + Undecaprenyl diphosphate → H+ + Phosphate + Undecaprenyl phosphate  (cytosol)
   Genes: WP_092389117.1

112. Undecaprenyl phosphate 4-amino-4-deoxy L-arabinose synthase
   Undecaprenyl phosphate + Uridine 5''-diphospho-{beta}-4-deoxy-4-amino-L-arabinose → Undecaprenyl phosphate-4-amino-4-deoxy-L-arabinose + UDP  (cytosol)
   Genes: WP_092386720.1

113. Undecaprenyl-diphosphatase (periplasm)
   H2O + Undecaprenyl diphosphate → H+ + Phosphate + Undecaprenyl phosphate  (extracellular space)
   Genes: WP_092389117.1

114. GDP-mannose phyrophosphatase, EC 3.6.1.21
   GDP-D-mannose + H2O → GMP + 2 H+ + D-Mannose 1-phosphate  (cytosol)

115. Mannose-1-phosphate guanylyltransferase (GDP), EC 2.7.7.22
   GDP + H+ + D-Mannose 1-phosphate → GDP-D-mannose + Phosphate  (cytosol)
   Genes: WP_092383039.1 or WP_092389010.1

Genes: WP_092384027.1, WP_092386078.1, WP_092384471.1, WP_092385034.1, WP_092386116.1, WP_092386606.1, WP_092388633.1, WP_092385038.1, WP_092386080.1, WP_092387469.1, WP_092387558.1, WP_092388317.1, WP_092386064.1, WP_092386567.1, WP_092387371.1, WP_092384861.1, WP_092387783.1, WP_092384434.1, WP_092388963.1, WP_092384751.1, WP_092384753.1, WP_092385787.1, WP_092386076.1, WP_092387584.1, WP_092389310.1, WP_092388869.1, WP_092385898.1, WP_092385959.1, WP_092389960.1, WP_092389692.1, WP_092386041.1, WP_092387237.1, WP_092383039.1, WP_092389010.1, WP_092383476.1, WP_092387520.1, WP_092387379.1, WP_092389394.1, WP_092385961.1, WP_092385964.1, WP_092384343.1, WP_092385957.1, WP_092389137.1, WP_092387383.1, WP_092383895.1, WP_092387373.1, WP_092387377.1, WP_092389825.1, WP_092384982.1, WP_092389117.1, WP_092385844.1, WP_092385874.1, WP_092389008.1, WP_092387381.1, WP_092386720.1

Subsystem: Cell Envelope Biosynthesis